One subsystem of EMBL GEMs Comamonas kerstersii 8943, a genome-scale metabolic model of Comamonas kerstersii 8943: 3 reactions and 7 genes.
The model file names no subsystems; reactions are grouped by the subsystem or pathway that their identifiers have in BiGG, VMH, KEGG or MetaCyc, so a group may be only a fragment of its pathway.

reaction | equation | compartment | EC | gene rule | PMID
Glycolate oxidase | Glycolate + O2 -> Glyoxylate + Hydrogen peroxide | cytosol | 1.1.3.15 | B5M06_RS08165 or (B5M06_RS07240 and glcF and glcE) | -
Glyoxylate oxidase | Glyoxylate + H2O + NAD+ -> 2 H+ + NADH + Oxalate | cytosol | - | exaC or B5M06_RS01615 | -
Serine-glyoxilate aminotransferase | Glyoxylate + L-Serine <-> Glycine + Hydroxypyruvate | cytosol | 2.6.1.45 | B5M06_RS07170 | -

Genes: exaC, B5M06_RS01615, B5M06_RS08165, B5M06_RS07240, glcF, glcE, B5M06_RS07170

Subsystem: Glyoxylate and dicarboxylate metabolism